Gluconeogenesis in Massiliimalia timonensis

Class: Carbohydrate biosynthesis. Proteins placed by automatic annotation (unreviewed entries).

Member: phosphoenolpyruvate carboxykinase (GTP) (EC 4.1.1.32). Genes: pckG (H8702_11195, A0A8J6P8I9)
  oxaloacetate + GTP = phosphoenolpyruvate + GDP + CO2 [RHEA:10388]
Member: fructose-bisphosphatase (EC 3.1.3.11). Genes: fbp (H8702_11245, A0A8J6TXS7)
  beta-D-fructose 1,6-bisphosphate + H2O = beta-D-fructose 6-phosphate + phosphate [RHEA:11064]
Member: glucose-6-phosphate isomerase (EC 5.3.1.9). Genes: pgi (H8702_04740, A0A8J6P3F2)
  alpha-D-glucose 6-phosphate = beta-D-fructose 6-phosphate [RHEA:11816]
Member: triose-phosphate isomerase (EC 5.3.1.1). Genes: tpiA (H8702_01610, A0A8J6PA80), tpiA (H8702_06245, A0A8J6TUP1)
  D-glyceraldehyde 3-phosphate = dihydroxyacetone phosphate [RHEA:18585]
